Pentose phosphate pathway in Mycobacterium lacus

Class: Carbohydrate degradation. Proteins placed by automatic annotation (unreviewed entries).

Sub-pathway: D-ribose 5-phosphate from D-ribulose 5-phosphate (non-oxidative stage)
Step 1 of 1: ribose-5-phosphate isomerase (EC 5.3.1.6). Genes: rpiB (MLAC_25460, A0A1X1XME2)
  aldehydo-D-ribose 5-phosphate = D-ribulose 5-phosphate [RHEA:14657]

Sub-pathway: D-glyceraldehyde 3-phosphate and beta-D-fructose 6-phosphate from D-ribose 5-phosphate and D-xylulose 5-phosphate (non-oxidative stage)
Step 2 of 3: transaldolase (EC 2.2.1.2). Genes: tal (MLAC_13120, A0A1X1XL99)
  D-sedoheptulose 7-phosphate + D-glyceraldehyde 3-phosphate = D-erythrose 4-phosphate + beta-D-fructose 6-phosphate [RHEA:17053]

Sub-pathway: D-ribulose 5-phosphate from D-glucose 6-phosphate (oxidative stage)
Step 1 of 3: glucose-6-phosphate dehydrogenase (NADP(+)) (EC 1.1.1.49); glucose-6-phosphate dehydrogenase [NAD(P)(+)] (EC 1.1.1.363). Genes: zwf2 (MLAC_13110, A0A1X1XLP0)
  D-glucose 6-phosphate + NADP(+) = 6-phospho-D-glucono-1,5-lactone + NADPH + H(+) [RHEA:15841]
Step 2 of 3: 6-phosphogluconolactonase (EC 3.1.1.31). Genes: pgl (MLAC_13090, A0A1X1XLH5)
  6-phospho-D-glucono-1,5-lactone + H2O = 6-phospho-D-gluconate + H(+) [RHEA:12556]
Step 3 of 3: phosphogluconate dehydrogenase (NADP(+)-dependent, decarboxylating) (EC 1.1.1.44). Genes: gnd1 (MLAC_17840, A0A1X1XVD8)
  6-phospho-D-gluconate + NADP(+) = D-ribulose 5-phosphate + CO2 + NADPH [RHEA:10116]
